MapMan bin: minor CHO metabolism > others;amino acid metabolism > degradation > aspartate family
Species: Chlamydomonas reinhardtii
Database: MapMan bin assignment (MapMan 3, JGI v5.5)
Parent bin: minor CHO metabolism > others;amino acid metabolism > degradation
Child terms with annotated genes: minor CHO metabolism > others;amino acid metabolism > degradation > aspartate family > lysine (1)

minor CHO metabolism > others;amino acid metabolism > degradation > aspartate family > lysine (1):
- CHLRE_01g039850v5 (uncharacterized protein)
